Tetrahydrofolate interconversion in Anaerobranca gottschalkii DSM 13577

Class: One-carbon metabolism. Proteins placed by automatic annotation (unreviewed entries).

Member: glycine hydroxymethyltransferase (EC 2.1.2.1). Genes: glyA (SAMN03080614_10578, A0A1I0C3V3)
  (6R)-5,10-methylene-5,6,7,8-tetrahydrofolate + glycine + H2O = (6S)-5,6,7,8-tetrahydrofolate + L-serine [RHEA:15481]
Member: formate--tetrahydrofolate ligase (EC 6.3.4.3). Genes: fhs (SAMN03080614_10289, A0A1I0AYI0)
  (6S)-5,6,7,8-tetrahydrofolate + formate + ATP = (6R)-10-formyltetrahydrofolate + ADP + phosphate [RHEA:20221]
Member: methenyltetrahydrofolate cyclohydrolase (EC 3.5.4.9); methylenetetrahydrofolate dehydrogenase (NADP(+)) (EC 1.5.1.5). Genes: folD (SAMN03080614_100191, A0A1H9Y298)
  (6R)-5,10-methenyltetrahydrofolate + H2O = (6R)-10-formyltetrahydrofolate + H(+) [RHEA:23700]
  (6R)-5,10-methylene-5,6,7,8-tetrahydrofolate + NADP(+) = (6R)-5,10-methenyltetrahydrofolate + NADPH [RHEA:22812]
